# Biosynthesis of unsaturated fatty acids - Thermobifida fusca
KEGG pathway tfu01040
Organism: Thermobifida fusca (Prokaryotes > Bacteria > Actinomycetota > Thermobifida)
Projected from a reference pathway through KEGG orthologs, so not all of it need apply to this organism.
Class: Metabolism > Lipid metabolism

## Reactions
(6Z,9Z,12Z,15Z,18Z,21Z)-Tetracosahexaenoyl-CoA => (2E,6Z,9Z,12Z,15Z,18Z,21Z)-Tetracosaheptaenoyl-CoA. (6Z,9Z,12Z,15Z,18Z,21Z)-Tetracosahexaenoyl-CoA + Oxygen <=> (2E,6Z,9Z,12Z,15Z,18Z,21Z)-Tetracosaheptaenoyl-CoA + Hydrogen peroxide (R07934, EC 1.3.3.6). Catalysed by acyl-CoA oxidase: Tfu_2239.
(6Z,9Z,12Z,15Z,18Z)-Tetracosapentaenoyl-CoA => (2E,6Z,9Z,12Z,15Z,18Z)-Tetracosahexaenoyl-CoA. (6Z,9Z,12Z,15Z,18Z)-Tetracosapentaenoyl-CoA + Oxygen <=> (2E,6Z,9Z,12Z,15Z,18Z)-Tetracosahexaenoyl-CoA + Hydrogen peroxide (R07950, EC 1.3.3.6). Catalysed by acyl-CoA oxidase: Tfu_2239.
Palmitoyl-CoA => Hexadecanoic acid. Palmitoyl-CoA + H2O <=> CoA + Hexadecanoic acid (R01274, EC 3.1.2.20). Catalysed by acyl-CoA thioesterase II: Tfu_0531.
Stearoyl-CoA => Oleoyl-CoA. Stearoyl-CoA + 2 Ferrocytochrome b5 + Oxygen + 2 H+ <=> Oleoyl-CoA + 2 Ferricytochrome b5 + 2 H2O (R02222, EC 1.14.19.1). Catalysed by stearoyl-CoA desaturase (Delta-9 desaturase): Tfu_0413.
Palmitoyl-CoA => Palmitoleoyl-CoA. Palmitoyl-CoA + 2 Ferrocytochrome b5 + Oxygen + 2 H+ <=> Palmitoleoyl-CoA + 2 Ferricytochrome b5 + 2 H2O (R12173, EC 1.14.19.1). Catalysed by stearoyl-CoA desaturase (Delta-9 desaturase): Tfu_0413.
